A KEGG organism pathway
Organism: Yersinia kristensenii (Prokaryotes > Bacteria > Enterobacteria > Yersinia)
Derived from the reference map by orthology, which does not show that the pathway is active here.

Reaction sequence 1
(1) L-Glutamate => L-Glutamyl 5-phosphate. ATP + L-Glutamate <=> ADP + L-Glutamyl 5-phosphate (R00239, EC 2.7.2.11). Catalysed by glutamate 5-kinase: proB (HRD70_21570).
(2) L-Glutamyl 5-phosphate => L-Glutamate 5-semialdehyde. L-Glutamate 5-semialdehyde + Orthophosphate + NADP+ <=> L-Glutamyl 5-phosphate + NADPH + H+ (R03313, EC 1.2.1.41). Catalysed by glutamate-5-semialdehyde dehydrogenase: proA (HRD70_21565).
(3) L-Glutamate 5-semialdehyde <=> (S)-1-Pyrroline-5-carboxylate. L-Glutamate 5-semialdehyde <=> (S)-1-Pyrroline-5-carboxylate + H2O (R03314). Non-enzymatic.
(4) (S)-1-Pyrroline-5-carboxylate <=> L-Proline. L-Proline + NADP+ <=> (S)-1-Pyrroline-5-carboxylate + NADPH + H+ (R01251, EC 1.5.1.2). Catalysed by pyrroline-5-carboxylate reductase: HRD70_00745.

Reaction sequence 2
(1) L-Proline => (S)-1-Pyrroline-5-carboxylate. L-Proline + Quinone <=> (S)-1-Pyrroline-5-carboxylate + Hydroquinone (R01253, EC 1.5.5.2). Catalysed by RHH-type transcriptional regulator, proline utilization regulon repressor / proline dehydrogenase / delta 1-pyrroline-5-carboxylate dehydrogenase: putA (HRD70_17705).
(2) (S)-1-Pyrroline-5-carboxylate <=> L-Glutamate 5-semialdehyde. L-Glutamate 5-semialdehyde <=> (S)-1-Pyrroline-5-carboxylate + H2O (R03314). Non-enzymatic.
(3) L-Glutamate 5-semialdehyde => L-Glutamate. L-Glutamate 5-semialdehyde + NADP+ + H2O <=> L-Glutamate + NADPH + H+ (R13148, EC 1.2.1.88). Catalysed by RHH-type transcriptional regulator, proline utilization regulon repressor / proline dehydrogenase / delta 1-pyrroline-5-carboxylate dehydrogenase: putA.

Reaction sequence 3 (genes listed for only part of it)
(1) L-Arginine => N2-Succinyl-L-arginine. Succinyl-CoA + L-Arginine <=> CoA + N2-Succinyl-L-arginine (R00832, EC 2.3.1.109). Catalysed by arginine N-succinyltransferase: astA (HRD70_17085).
(2) N2-Succinyl-L-arginine => N2-Succinyl-L-ornithine. N2-Succinyl-L-arginine + 2 H2O <=> N2-Succinyl-L-ornithine + CO2 + 2 Ammonia (R04189, EC 3.5.3.23). Catalysed by succinylarginine dihydrolase: astB (HRD70_17075).
(3) N2-Succinyl-L-ornithine => N-Succinyl-L-glutamate 5-semialdehyde. Reaction R04217. No gene is listed for this step.
(4) N-Succinyl-L-glutamate 5-semialdehyde => N-Succinyl-L-glutamate. N-Succinyl-L-glutamate 5-semialdehyde + NAD+ + H2O <=> N-Succinyl-L-glutamate + NADH + H+ (R05049, EC 1.2.1.71). Catalysed by succinylglutamic semialdehyde dehydrogenase: astD (HRD70_17080).
(5) N-Succinyl-L-glutamate => L-Glutamate. N-Succinyl-L-glutamate + H2O <=> L-Glutamate + Succinate (R00411, EC 3.5.1.96). Catalysed by succinylglutamate desuccinylase: astE (HRD70_17070).

Reaction sequence 4 (genes listed for only part of it)
(1) L-Arginine => Agmatine. L-Arginine <=> Agmatine + CO2 (R00566, EC 4.1.1.19). Catalysed by arginine decarboxylase: speA (HRD70_00670).
(2) Agmatine => Putrescine. Reaction R01157. No gene is listed for this step.
(3) New starting compound: S-Adenosyl-L-methionine => S-Adenosylmethioninamine. S-Adenosyl-L-methionine + H+ <=> S-Adenosylmethioninamine + CO2 (R00178, EC 4.1.1.50). Catalysed by S-adenosylmethionine decarboxylase: speD (HRD70_08445).
(4) S-Adenosylmethioninamine + Putrescine => Spermidine. S-Adenosylmethioninamine + Putrescine <=> 5'-Methylthioadenosine + Spermidine (R01920, EC 2.5.1.16). Catalysed by spermidine synthase: speE (HRD70_08450).

Further reactions
  N4-Acetylaminobutanal => 4-Acetamidobutanoate. N4-Acetylaminobutanal + NAD+ + H2O <=> 4-Acetamidobutanoate + NADH + H+ (R05050, EC 1.2.1.3). Catalysed by aldehyde dehydrogenase (NAD+): HRD70_13195.
  (S)-1-Pyrroline-5-carboxylate <=> L-Proline. L-Proline + NAD+ <=> (S)-1-Pyrroline-5-carboxylate + NADH + H+ (R01248, EC 1.5.1.2). Catalysed by pyrroline-5-carboxylate reductase: HRD70_00745.
  L-Ornithine => Putrescine. L-Ornithine <=> Putrescine + CO2 (R00670, EC 4.1.1.17). Catalysed by ornithine decarboxylase: speF (HRD70_07190), speF (HRD70_00810).
  4-Guanidinobutanamide => 4-Guanidinobutanoate. 4-Guanidinobutanamide + H2O <=> 4-Guanidinobutanoate + Ammonia (R03180, EC 3.5.1.4). Catalysed by amidase: HRD70_09020.
  Agmatine => N-Carbamoylputrescine. Agmatine + H2O <=> N-Carbamoylputrescine + Ammonia (R01416, EC 3.5.3.12). Catalysed by agmatine deiminase: aguA (HRD70_00730).
  N-Carbamoylputrescine => Putrescine. N-Carbamoylputrescine + H2O <=> Putrescine + CO2 + Ammonia (R01152, EC 3.5.1.53). Catalysed by N-carbamoylputrescine amidase: aguB (HRD70_00725).
  4-Aminobutyraldehyde => 4-Aminobutanoate. 4-Aminobutyraldehyde + NADP+ + H2O <=> 4-Aminobutanoate + NADPH + H+ (R01986, EC 1.2.1.3). Catalysed by aldehyde dehydrogenase (NAD+): HRD70_13195.
  4-Aminobutyraldehyde => 4-Aminobutanoate. 4-Aminobutyraldehyde + NAD+ + H2O <=> 4-Aminobutanoate + NADH + H+ (R02549, EC 1.2.1.3). Catalysed by aldehyde dehydrogenase (NAD+): HRD70_13195.
  Putrescine => N-Acetylputrescine. Acetyl-CoA + Putrescine <=> CoA + N-Acetylputrescine (R01154, EC 2.3.1.57). Catalysed by diamine N-acetyltransferase: speG (HRD70_10345).
  Creatinine => N-Methylhydantoin. Creatinine + H2O <=> N-Methylhydantoin + Ammonia (R02922, EC 3.5.4.21). Catalysed by cytosine/creatinine deaminase: HRD70_03270.
  L-Glutamate 5-semialdehyde => L-Glutamate. L-Glutamate 5-semialdehyde + NAD+ + H2O <=> L-Glutamate + NADH + H+ (R00245, EC 1.2.1.88). Catalysed by RHH-type transcriptional regulator, proline utilization regulon repressor / proline dehydrogenase / delta 1-pyrroline-5-carboxylate dehydrogenase: putA.
  (S)-1-Pyrroline-5-carboxylate => L-Glutamate. (S)-1-Pyrroline-5-carboxylate + NAD+ + 2 H2O <=> L-Glutamate + NADH + H+ (R00707, EC 1.2.1.88). Catalysed by RHH-type transcriptional regulator, proline utilization regulon repressor / proline dehydrogenase / delta 1-pyrroline-5-carboxylate dehydrogenase: putA.
  L-1-Pyrroline-3-hydroxy-5-carboxylate => Hydroxyproline. Hydroxyproline + NAD+ <=> L-1-Pyrroline-3-hydroxy-5-carboxylate + NADH + H+ (R03291, EC 1.5.1.2). Catalysed by pyrroline-5-carboxylate reductase: HRD70_00745.
  L-1-Pyrroline-3-hydroxy-5-carboxylate => Hydroxyproline. Hydroxyproline + NADP+ <=> L-1-Pyrroline-3-hydroxy-5-carboxylate + NADPH + H+ (R03293, EC 1.5.1.2). Catalysed by pyrroline-5-carboxylate reductase: HRD70_00745.
  L-4-Hydroxyglutamate semialdehyde => L-erythro-4-Hydroxyglutamate. L-erythro-4-Hydroxyglutamate + NADH + H+ <=> L-4-Hydroxyglutamate semialdehyde + NAD+ + H2O (R05051, EC 1.2.1.88). Catalysed by RHH-type transcriptional regulator, proline utilization regulon repressor / proline dehydrogenase / delta 1-pyrroline-5-carboxylate dehydrogenase: putA.
  L-erythro-4-Hydroxyglutamate => (4R)-4-Hydroxy-2-oxoglutarate. L-erythro-4-Hydroxyglutamate + 2-Oxoglutarate <=> (4R)-4-Hydroxy-2-oxoglutarate + L-Glutamate (R05052, EC 2.6.1.1). Catalysed by aspartate aminotransferase: HRD70_12680.
  L-1-Pyrroline-3-hydroxy-5-carboxylate => L-erythro-4-Hydroxyglutamate. L-1-Pyrroline-3-hydroxy-5-carboxylate + NAD+ + 2 H2O <=> L-erythro-4-Hydroxyglutamate + NADH + H+ (R04444, EC 1.2.1.88). Catalysed by RHH-type transcriptional regulator, proline utilization regulon repressor / proline dehydrogenase / delta 1-pyrroline-5-carboxylate dehydrogenase: putA.
  L-1-Pyrroline-3-hydroxy-5-carboxylate => L-erythro-4-Hydroxyglutamate. L-1-Pyrroline-3-hydroxy-5-carboxylate + NADP+ + 2 H2O <=> L-erythro-4-Hydroxyglutamate + NADPH + H+ (R04445, EC 1.2.1.88). Catalysed by RHH-type transcriptional regulator, proline utilization regulon repressor / proline dehydrogenase / delta 1-pyrroline-5-carboxylate dehydrogenase: putA.
  Peptide => L-Proline. Peptide + H2O <=> L-Proline + Peptide (R00135, EC 3.4.11.5). Catalysed by proline iminopeptidase: pip (HRD70_13880).

Name of this pathway: Arginine and proline metabolism - Yersinia kristensenii
KEGG pathway yki00330
Class: Metabolism > Amino acid metabolism

Modules complete in this genome
  Proline biosynthesis, glutamate => proline (M00015)
  Proline degradation, proline => glutamate (M00970)
